Cysteine biosynthesis in Thermocoleostomius sinensis A174

Genome GCF_026802175.1 (Cyanobacteriota); 6 of 8 orthologous groups present.

- MET3, Sulfate adenylyltransferase small subunit (COG2046; EC 2.7.7.4): OXH18_RS13400 (WP_268613182.1, 389 aa)
  sulfate + ATP + H(+) = adenosine 5'-phosphosulfate + diphosphate
- CysC, Adenylylsulfate kinase (COG0529; EC 2.7.1.25): OXH18_RS09835 (WP_268612491.1, 186 aa), OXH18_RS14890 (WP_268607887.1, 186 aa)
  adenosine 5'-phosphosulfate + ATP = 3'-phosphoadenylyl sulfate + ADP + H(+)
- CysH, Phosphoadenylyl sulfate (PAPS) reductase (COG0175; EC 1.8.4.8): OXH18_RS07870 (WP_268611955.1, 254 aa)
  [thioredoxin]-disulfide + sulfite + adenosine 3',5'-bisphosphate + 2 H(+) = [thioredoxin]-dithiol + 3'-phosphoadenylyl sulfate
- CysI, Sulfite reductase beta subunit (hemoprotein) (COG0155; EC 1.8.1.2): OXH18_RS11965 (WP_268613009.1, 532 aa), OXH18_RS19270 (WP_268609057.1, 655 aa)
  hydrogen sulfide + 3 NADP(+) + 3 H2O = sulfite + 3 NADPH + 4 H(+)
- CysE, Serine acetyltransferase (COG1045; EC 2.3.1.30): OXH18_RS11605 (WP_268612943.1, 186 aa), OXH18_RS14615 (WP_268607830.1, 251 aa), OXH18_RS15345 (WP_315874735.1, 173 aa), OXH18_RS24700 (WP_268610205.1, 247 aa)
  L-serine + acetyl-CoA = O-acetyl-L-serine + CoA
- CysK, Cysteine synthase (COG0031; EC 2.5.1.47): OXH18_RS13115 (WP_268607532.1, 317 aa), OXH18_RS16700 (WP_268608236.1, 336 aa), OXH18_RS16750 (WP_268608247.1, 324 aa)
  O-acetyl-L-serine + hydrogen sulfide = L-cysteine + acetate
Not found in this genome: CysN (COG2895), CysJ (COG0369)
